Organism: Piscibacillus halophilus. Proteins placed by automatic annotation (unreviewed entries).

Sub-pathway: L-valine from pyruvate
Step 4 of 4: branched-chain-amino-acid transaminase (EC 2.6.1.42). Genes: SAMN05216362_11624 (A0A1H9GQ85)
  L-leucine + 2-oxoglutarate = 4-methyl-2-oxopentanoate + L-glutamate [RHEA:18321]
  L-valine + 2-oxoglutarate = 3-methyl-2-oxobutanoate + L-glutamate [RHEA:24813]
  L-isoleucine + 2-oxoglutarate = (S)-3-methyl-2-oxopentanoate + L-glutamate [RHEA:24801]

Pathway: L-valine biosynthesis (amino-acid biosynthesis) in Piscibacillus halophilus.
